CDP-diacylglycerol biosynthesis in Donacobius atricapilla

Class: Phospholipid metabolism. Proteins placed by automatic annotation (unreviewed entries).

Sub-pathway: CDP-diacylglycerol from sn-glycerol 3-phosphate
Step 3 of 3: phosphatidate cytidylyltransferase (EC 2.7.7.41). Genes: Cds1 (DONATR_R09582, A0A851JYW9)
  a 1,2-diacyl-sn-glycero-3-phosphate + CTP + H(+) = a CDP-1,2-diacyl-sn-glycerol + diphosphate [RHEA:16229]
  1-octadecanoyl-2-(9Z-octadecenoyl)-sn-glycero-3-phosphate + CTP + H(+) = 1-octadecanoyl-2-(9Z-octadecenoyl)-sn-glycero-3-cytidine-5'-diphosphate + diphosphate [RHEA:45664]
  1,2-di-(9Z,12Z-octadecadienoyl)-sn-glycero-3-phosphate + CTP + H(+) = 1,2-di-(9Z,12Z-octadecadienoyl)-sn-glycero-3-cytidine-5'-diphosphate + diphosphate [RHEA:45672]
  1-octadecanoyl-2-(9Z,12Z-octadecadienoyl)-sn-glycero-3-phosphate + CTP + H(+) = 1-octadecanoyl-2-(9Z,12Z-octadecadienoyl)-sn-glycero-3-cytidine-5'-diphosphate + diphosphate [RHEA:45660]
  1-octadecanoyl-2-(4Z,7Z,10Z,13Z,16Z,19Z-docosahexaenoyl)-sn-glycero-3-phosphate + CTP + H(+) = 1-octadecanoyl-2-(4Z,7Z,10Z,13Z,16Z,19Z-docosahexaenoyl)-sn-glycero-3-cytidine-5'-diphosphate + diphosphate [RHEA:45668]
  1,2-di-(5Z,8Z,11Z,14Z)-eicosatetraenoyl-sn-glycero-3-phosphate + CTP + H(+) = 1,2-di-(5Z,8Z,11Z,14Z-eicosatetraenoyl)-sn-glycero-3-cytidine-5'-diphosphate + diphosphate [RHEA:45656]
  1-hexadecanoyl-2-(5Z,8Z,11Z,14Z-eicosatetraenoyl)-sn-glycero-3-phosphate + CTP + H(+) = 1-hexadecanoyl-2-(5Z,8Z,11Z,14Z-eicosatetraenoyl)-sn-glycero-3-cytidine-5'-diphosphate + diphosphate [RHEA:45652]
  1-octadecanoyl-2-(5Z,8Z,11Z,14Z-eicosatetraenoyl)-sn-glycero-3-phosphate + CTP + H(+) = 1-octadecanoyl-2-(5Z,8Z,11Z,14Z-eicosatetraenoyl)-sn-glycero-3-cytidine-5'-diphosphate + diphosphate [RHEA:45648]
  1,2-di-(9Z-octadecenoyl)-sn-glycero-3-phosphate + CTP + H(+) = 1,2-di-(9Z-octadecenoyl)-sn-glycero-3-cytidine-5'-diphosphate + diphosphate [RHEA:45676]
Step 3 of 3: phosphatidate cytidylyltransferase (EC 2.7.7.41). Genes: Cds2 (DONATR_R11360, A0A851JWI6)
  a 1,2-diacyl-sn-glycero-3-phosphate + CTP + H(+) = a CDP-1,2-diacyl-sn-glycerol + diphosphate [RHEA:16229]
  1,2-di-(9Z,12Z-octadecadienoyl)-sn-glycero-3-phosphate + CTP + H(+) = 1,2-di-(9Z,12Z-octadecadienoyl)-sn-glycero-3-cytidine-5'-diphosphate + diphosphate [RHEA:45672]
  1-octadecanoyl-2-(5Z,8Z,11Z,14Z-eicosatetraenoyl)-sn-glycero-3-phosphate + CTP + H(+) = 1-octadecanoyl-2-(5Z,8Z,11Z,14Z-eicosatetraenoyl)-sn-glycero-3-cytidine-5'-diphosphate + diphosphate [RHEA:45648]
  1-octadecanoyl-2-(9Z-octadecenoyl)-sn-glycero-3-phosphate + CTP + H(+) = 1-octadecanoyl-2-(9Z-octadecenoyl)-sn-glycero-3-cytidine-5'-diphosphate + diphosphate [RHEA:45664]
  1-hexadecanoyl-2-(5Z,8Z,11Z,14Z-eicosatetraenoyl)-sn-glycero-3-phosphate + CTP + H(+) = 1-hexadecanoyl-2-(5Z,8Z,11Z,14Z-eicosatetraenoyl)-sn-glycero-3-cytidine-5'-diphosphate + diphosphate [RHEA:45652]
  1,2-di-(5Z,8Z,11Z,14Z)-eicosatetraenoyl-sn-glycero-3-phosphate + CTP + H(+) = 1,2-di-(5Z,8Z,11Z,14Z-eicosatetraenoyl)-sn-glycero-3-cytidine-5'-diphosphate + diphosphate [RHEA:45656]
  1,2-di-(9Z-octadecenoyl)-sn-glycero-3-phosphate + CTP + H(+) = 1,2-di-(9Z-octadecenoyl)-sn-glycero-3-cytidine-5'-diphosphate + diphosphate [RHEA:45676]
  1-octadecanoyl-2-(9Z,12Z-octadecadienoyl)-sn-glycero-3-phosphate + CTP + H(+) = 1-octadecanoyl-2-(9Z,12Z-octadecadienoyl)-sn-glycero-3-cytidine-5'-diphosphate + diphosphate [RHEA:45660]
  1-octadecanoyl-2-(4Z,7Z,10Z,13Z,16Z,19Z-docosahexaenoyl)-sn-glycero-3-phosphate + CTP + H(+) = 1-octadecanoyl-2-(4Z,7Z,10Z,13Z,16Z,19Z-docosahexaenoyl)-sn-glycero-3-cytidine-5'-diphosphate + diphosphate [RHEA:45668]

Not placed at a step:
Other members. Genes: Tamm41 (DONATR_R04097, A0A851IZ29)
